External stimuli response > light > UV-A/blue light > PLP-mediated photoperception > photoreceptor (PLP)
Triticum dicoccoides, MapMan bin assignment (PLAZA 5.0)

Identifier: 26.1.2.4.1
Parent bin: External stimuli response > light > UV-A/blue light > PLP-mediated photoperception

Genes assigned to this bin (1):
- TRIDC3BG018200
